PpGpp biosynthesis in Acetivibrio mesophilus

Class: Purine metabolism. Proteins placed by automatic annotation (unreviewed entries).

Sub-pathway: ppGpp from GTP
Step 1 of 2: GTP diphosphokinase (EC 2.7.6.5). Genes: EFD62_11020 (A0A4Q0I4P5)
  GTP + ATP = guanosine 3'-diphosphate 5'-triphosphate + AMP [RHEA:22088]

Not placed at a step:
Other members. Genes: EFD62_02025 (A0A4Q0I9M6)
